RNA processing > RNA modification > mRNA methylation > adenosine N6-methylation > adenosine N6-methyltransferase complex > component MTA
Cucumis sativus L., MapMan bin assignment (PLAZA 5.0)

Identifier: 16.5.8.1.1.1
Parent bin: RNA processing > RNA modification > mRNA methylation > adenosine N6-methylation > adenosine N6-methyltransferase complex

Genes assigned to this bin (1):
- CsaV3_3G000940
